Tryptophan metabolism - Drosophila arizonae
KEGG pathway daz00380
Organism: Drosophila arizonae (Eukaryotes > Animals > Insects > Diptera)
Projected from a reference pathway through KEGG orthologs, so not all of it need apply to this organism.
Class: Metabolism > Amino acid metabolism

[Melatonin biosynthesis, animals, tryptophan => serotonin => melatonin (module M00037, partly present)]
Step 1: L-Tryptophan => 5-Hydroxy-L-tryptophan. Tetrahydrobiopterin + L-Tryptophan + Oxygen <=> 5-Hydroxy-L-tryptophan + Dihydrobiopterin + H2O (R01814, EC 1.14.16.4). Catalysed by tryptophan 5-monooxygenase: Trhn (108614428).
Step 2: 5-Hydroxy-L-tryptophan => Serotonin. 5-Hydroxy-L-tryptophan <=> Serotonin + CO2 (R02701, EC 4.1.1.28). Catalysed by aromatic-L-amino-acid/L-tryptophan decarboxylase: Ddc (108611630).
Step 3: Serotonin => N-Acetylserotonin. Acetyl-CoA + Serotonin <=> CoA + N-Acetylserotonin (R02911, EC 2.3.1.87). Catalysed by arylalkylamine N-acetyltransferase: speck (108616403).
Step 4: N-Acetylserotonin => Melatonin. Reaction R03130. No gene is listed for this step.

[Further reactions]
L-Tryptophan => L-Formylkynurenine. L-Tryptophan + Oxygen <=> L-Formylkynurenine (R00678, EC 1.13.11.11). Catalysed by tryptophan 2,3-dioxygenase: v (108620151).
L-Formylkynurenine => L-Kynurenine. L-Formylkynurenine + H2O <=> Formate + L-Kynurenine (R01959, EC 3.5.1.9). Catalysed by arylformamidase: KFase (108611240).
L-Kynurenine => 3-Hydroxy-L-kynurenine. L-Kynurenine + Oxygen + NADPH + H+ <=> 3-Hydroxy-L-kynurenine + NADP+ + H2O (R01960, EC 1.14.13.9). Catalysed by kynurenine 3-monooxygenase: cn (108615546).
L-Tryptophan => Tryptamine. L-Tryptophan <=> Tryptamine + CO2 (R00685, EC 4.1.1.105, 4.1.1.28). Catalysed by aromatic-L-amino-acid/L-tryptophan decarboxylase: Ddc.
3-Hydroxyanthranilate => Cinnavalininate. 2 3-Hydroxyanthranilate + 4 Oxygen <=> Cinnavalininate + 2 Superoxide + 2 Hydrogen peroxide + 2 H+ (R02670, EC 1.11.1.6). Catalysed by catalase: CatB (108609923), Cat (108612880).
Indole-3-acetaldehyde => Indole-3-acetate. Indole-3-acetaldehyde + NAD+ + H2O <=> Indole-3-acetate + NADH + H+ (R02678, EC 1.2.1.3). Catalysed by aldehyde dehydrogenase (NAD+): 108610521, Aldh (108611092), 108621109.
Formylanthranilate => Anthranilate. Formylanthranilate + H2O <=> Formate + Anthranilate (R00988, EC 3.5.1.9). Catalysed by arylformamidase: KFase.
L-Kynurenine => 4-(2-Aminophenyl)-2,4-dioxobutanoate. L-Kynurenine + 2-Oxoglutarate <=> 4-(2-Aminophenyl)-2,4-dioxobutanoate + L-Glutamate (R01956, EC 2.6.1.7). Catalysed by kynurenine---oxoglutarate transaminase / cysteine-S-conjugate beta-lyase / glutamine---phenylpyruvate transaminase: Kyat (108620865).
3-Hydroxy-L-kynurenine => 4-(2-Amino-3-hydroxyphenyl)-2,4-dioxobutanoate. 3-Hydroxy-L-kynurenine + 2-Oxoglutarate <=> 4-(2-Amino-3-hydroxyphenyl)-2,4-dioxobutanoate + L-Glutamate (R04171, EC 2.6.1.7). Catalysed by kynurenine---oxoglutarate transaminase / cysteine-S-conjugate beta-lyase / glutamine---phenylpyruvate transaminase: Kyat.
3-Hydroxykynurenamine => 4,8-Dihydroxyquinoline. 3-Hydroxykynurenamine + Oxygen <=> 4,8-Dihydroxyquinoline + Ammonia + Hydrogen peroxide (R04907, EC 1.4.3.4). Catalysed by monoamine oxidase: shps (108609286).
2-Oxoadipate => Glutaryl-CoA. 2-Oxoadipate + CoA + NAD+ <=> Glutaryl-CoA + CO2 + NADH + H+ (R01933, EC 1.2.1.-). Catalysed by dihydrolipoyl dehydrogenase: 108614286; 2-oxoglutarate dehydrogenase E2 component (dihydrolipoamide succinyltransferase): 108616331, 108616342; 2-oxoadipate dehydrogenase E1 component: 108621342.
Glutaryl-CoA => Crotonoyl-CoA. Glutaryl-CoA + Electron-transferring flavoprotein <=> Crotonoyl-CoA + Reduced electron-transferring flavoprotein + CO2 (R02488, EC 1.3.8.6). Catalysed by glutaryl-CoA dehydrogenase: 108611400.
Crotonoyl-CoA => (S)-3-Hydroxybutanoyl-CoA. (S)-3-Hydroxybutanoyl-CoA <=> Crotonoyl-CoA + H2O (R03026, EC 4.2.1.17). Catalysed by enoyl-CoA hydratase: Echs1 (108616337); enoyl-CoA hydratase / long-chain 3-hydroxyacyl-CoA dehydrogenase: Mtpalpha (108610802).
Acetoacetyl-CoA => Acetyl-CoA. 2 Acetyl-CoA <=> CoA + Acetoacetyl-CoA (R00238, EC 2.3.1.9). Catalysed by acetyl-CoA C-acetyltransferase: Acat2 (108613855), Acat1 (108618284).
5-Hydroxy-N-formylkynurenine => 5-Hydroxykynurenine. 5-Hydroxy-N-formylkynurenine + H2O <=> 5-Hydroxykynurenine + Formate (R04911, EC 3.5.1.9). Catalysed by arylformamidase: KFase.
5-Hydroxykynurenine => 5-Hydroxykynurenamine. 5-Hydroxykynurenamine + CO2 <=> 5-Hydroxykynurenine (R04909, EC 4.1.1.28). Catalysed by aromatic-L-amino-acid/L-tryptophan decarboxylase: Ddc.
5-Hydroxykynurenamine => 4,6-Dihydroxyquinoline. 5-Hydroxykynurenamine + H2O + Oxygen <=> 4,6-Dihydroxyquinoline + Ammonia + Hydrogen peroxide + H2O (R04908, EC 1.4.3.4). Catalysed by monoamine oxidase: shps.
Serotonin => 5-Hydroxyindoleacetaldehyde. Serotonin + H2O + Oxygen <=> 5-Hydroxyindoleacetaldehyde + Ammonia + Hydrogen peroxide (R02908, EC 1.4.3.4). Catalysed by monoamine oxidase: shps.
5-Hydroxyindoleacetaldehyde => 5-Hydroxyindoleacetate. 5-Hydroxyindoleacetaldehyde + NAD+ + H2O <=> 5-Hydroxyindoleacetate + H+ + NADH (R04903, EC 1.2.1.3). Catalysed by aldehyde dehydrogenase (NAD+): 108610521, Aldh, 108621109.
Tryptamine => Indole-3-acetaldehyde. Tryptamine + H2O + Oxygen <=> Indole-3-acetaldehyde + Ammonia + Hydrogen peroxide (R02173, EC 1.4.3.4). Catalysed by monoamine oxidase: shps.
